Phytohormone action > signalling peptides > NCRP (non-cysteine-rich-peptide) category > DVL/ROT-peptide activity
Lotus japonicus, MapMan bin assignment (MapMan store resource 543)

Identifier: 11.10.1.6
Parent bin: Phytohormone action > signalling peptides > NCRP (non-cysteine-rich-peptide) category
Child terms with annotated genes: Phytohormone action > signalling peptides > NCRP (non-cysteine-rich-peptide) category > DVL/ROT-peptide activity > DVL/RTFL-precursor polypeptide (2)

Phytohormone action > signalling peptides > NCRP (non-cysteine-rich-peptide) category > DVL/ROT-peptide activity > DVL/RTFL-precursor polypeptide (2):
- lotjagi3g1v0489800
- lotjagi6g1v0062700
